Organism: Avicennia marina
Source: MapMan bin assignment (PLAZA 5.0)

Genes assigned to this bin (1):
- MSTRG.11041

MapMan bin: Photosynthesis > photophosphorylation > chlororespiration > NADH dehydrogenase-like (NDH) complex > subcomplex B > component PnsB3/NDF4
Identifier: 1.1.8.1.3.3
Parent bin: Photosynthesis > photophosphorylation > chlororespiration > NADH dehydrogenase-like (NDH) complex > subcomplex B
